Type III secretion system in Thalassovita gelatinovora NEB572

Genome GCF_012295595.1 (Alphaproteobacteria); 4 of 37 orthologous groups present.

- MltE, Lytic murein transglycosylase or regulatory protein (may contain LysM/invasin domain), includes type III secretion system proteins IagB/IpgF/YsaH (COG0741): HFZ77_RS00280 (WP_058264346.1, 194 aa), HFZ77_RS07380 (WP_058261908.1, 271 aa), HFZ77_RS08750 (WP_058262949.1, 160 aa), HFZ77_RS10320 (WP_058261366.1, 653 aa)
- SctL, Flagellar biosynthesis/Type III secretion system stator protein FliH/YscL/OrgB/HrpE, SctL family (COG1317): HFZ77_RS00010 (WP_058264299.1, 245 aa)
- SctN, Flagellar biosynthesis/Type III secretion system ATPase FliI/YscN/InvC/EscN, SctN family (COG1157): HFZ77_RS00005 (WP_058264298.1, 451 aa)
- SctQ, Flagellar biosynthesis/Type III secretion system protein FliN/YscQ/SpaO/HrcQ, SctQ family (COG1886): HFZ77_RS18945 (WP_082644199.1, 111 aa)
Not found in this genome: FlgN (COG3418), LcrH (COG6021), LcrQ (COG6030), SctA (COG6009), SctB (COG6010), SctD (COG6011), SctE (COG5613), SctF (COG6012), SctG (COG3126), SctI (COG6013), SctJ (COG4669), SctK (COG6014), SctO (COG6015), SctP (COG6016), SctR (COG4790), SctS (COG4794), SctT (COG4791), SctU (COG4792), SctV (COG4789), SctW (COG6017), SycN (COG6023), TyeA (COG6024), YlqH (COG2257), YopE (COG6025), YopH (COG5599), YopM (COG4886), YopP (COG6026), YopR (COG6028), YopT (COG6029), YscB (COG6020), YscE (COG6019), YscG (COG6018), YscX (COG6022)
